A KEGG organism pathway
Organism: Citrobacter pasteurii (Prokaryotes > Bacteria > Enterobacteria > Citrobacter)
Derived from the reference map by orthology, which does not show that the pathway is active here.

Reaction sequence 1
(1) Acetyl-CoA + Oxaloacetate <=> Citrate. Citrate + CoA <=> Acetyl-CoA + H2O + Oxaloacetate (R00351, EC 2.3.3.1, 2.3.3.5). Catalysed by citrate synthase: gltA (CUC49_03305); 2-methylcitrate synthase: CUC49_01390.
(2) Citrate <=> Isocitrate. Citrate <=> cis-Aconitate + H2O (R01325, EC 4.2.1.3). Catalysed by aconitate hydratase 2 / 2-methylisocitrate dehydratase: acnB (CUC49_00605); aconitate hydratase A / 2-methylisocitrate dehydratase: acnA (CUC49_08845). Then: Isocitrate <=> cis-Aconitate + H2O (R01900, EC 4.2.1.3). Catalysed by aconitate hydratase 2 / 2-methylisocitrate dehydratase: acnB; aconitate hydratase A / 2-methylisocitrate dehydratase: acnA. Alternatively: Citrate <=> Isocitrate (R01324, EC 4.2.1.3). Catalysed by aconitate hydratase 2 / 2-methylisocitrate dehydratase: acnB; aconitate hydratase A / 2-methylisocitrate dehydratase: acnA.
(3) Isocitrate => 2-Oxoglutarate. Isocitrate + NADP+ <=> Oxalosuccinate + NADPH + H+ (R01899, EC 1.1.1.42). Catalysed by isocitrate dehydrogenase: CUC49_05950. Then: Oxalosuccinate <=> 2-Oxoglutarate + CO2 (R00268, EC 1.1.1.42). Catalysed by isocitrate dehydrogenase: CUC49_05950. Alternatively: Isocitrate + NADP+ <=> 2-Oxoglutarate + CO2 + NADPH + H+ (R00267, EC 1.1.1.42). Catalysed by isocitrate dehydrogenase: CUC49_05950.
(4) 2-Oxoglutarate + Enzyme N6-(lipoyl)lysine => [Dihydrolipoyllysine-residue succinyltransferase] S-succinyldihydrolipoyllysine. 2-Oxoglutarate + Thiamin diphosphate <=> 3-Carboxy-1-hydroxypropyl-ThPP + CO2 (R00621, EC 1.2.4.2). Catalysed by 2-oxoglutarate dehydrogenase E1 component: CUC49_03335. Then: 3-Carboxy-1-hydroxypropyl-ThPP + Enzyme N6-(lipoyl)lysine <=> [Dihydrolipoyllysine-residue succinyltransferase] S-succinyldihydrolipoyllysine + Thiamin diphosphate (R03316, EC 1.2.4.2). Catalysed by 2-oxoglutarate dehydrogenase E1 component: CUC49_03335. Alternatively: 2-Oxoglutarate + Enzyme N6-(lipoyl)lysine <=> [Dihydrolipoyllysine-residue succinyltransferase] S-succinyldihydrolipoyllysine + CO2 (R01700, EC 1.2.4.2). Catalysed by 2-oxoglutarate dehydrogenase E1 component: CUC49_03335.
(5) [Dihydrolipoyllysine-residue succinyltransferase] S-succinyldihydrolipoyllysine <=> Succinyl-CoA + Enzyme N6-(dihydrolipoyl)lysine. Succinyl-CoA + Enzyme N6-(dihydrolipoyl)lysine <=> CoA + [Dihydrolipoyllysine-residue succinyltransferase] S-succinyldihydrolipoyllysine (R02570, EC 2.3.1.61). Catalysed by 2-oxoglutarate dehydrogenase E2 component (dihydrolipoamide succinyltransferase): CUC49_03340.
(6) Enzyme N6-(dihydrolipoyl)lysine <=> Enzyme N6-(lipoyl)lysine. Enzyme N6-(dihydrolipoyl)lysine + NAD+ <=> Enzyme N6-(lipoyl)lysine + NADH + H+ (R07618, EC 1.8.1.4). Catalysed by dihydrolipoyl dehydrogenase: lpdA (CUC49_00585).
(7) Succinyl-CoA <=> Succinate. ATP + Succinate + CoA <=> ADP + Orthophosphate + Succinyl-CoA (R00405, EC 6.2.1.5). Catalysed by succinyl-CoA synthetase alpha subunit: CUC49_03350; succinyl-CoA synthetase beta subunit: CUC49_03345.
(8) Succinate <=> Fumarate. Quinone + Succinate <=> Hydroquinone + Fumarate (R02164, EC 1.3.5.1). Catalysed by succinate dehydrogenase flavoprotein subunit: CUC49_03325; succinate dehydrogenase iron-sulfur subunit: sdhB (CUC49_03330); succinate dehydrogenase cytochrome b subunit: sdhC (CUC49_03315); succinate dehydrogenase membrane anchor subunit: sdhD (CUC49_03320); succinate dehydrogenase flavoprotein subunit: CUC49_21615; succinate dehydrogenase iron-sulfur subunit: CUC49_21610; succinate dehydrogenase subunit C: CUC49_21605; succinate dehydrogenase subunit D: CUC49_21600.
(9) Fumarate <=> (S)-Malate. (S)-Malate <=> Fumarate + H2O (R01082, EC 4.2.1.2). Catalysed by fumarate hydratase D: CUC49_06750; fumarate hydratase, class I: CUC49_03375, CUC49_07390, CUC49_21400; fumarate hydratase, class II: fumC (CUC49_07395).
(10) (S)-Malate => Oxaloacetate. (S)-Malate + NAD+ <=> Oxaloacetate + NADH + H+ (R00342, EC 1.1.1.37). Catalysed by malate dehydrogenase: CUC49_16820. Alternatively: (S)-Malate + Quinone <=> Oxaloacetate + Hydroquinone (R00361, EC 1.1.5.4). Catalysed by malate dehydrogenase (quinone): mqo (CUC49_11615).

Reaction sequence 2
(1) Pyruvate + Thiamin diphosphate => 2-(alpha-Hydroxyethyl)thiamine diphosphate. Pyruvate + Thiamin diphosphate <=> 2-(alpha-Hydroxyethyl)thiamine diphosphate + CO2 (R00014, EC 1.2.4.1). Catalysed by pyruvate dehydrogenase E1 component: aceE (CUC49_00575).
(2) 2-(alpha-Hydroxyethyl)thiamine diphosphate + Enzyme N6-(lipoyl)lysine <=> [Dihydrolipoyllysine-residue acetyltransferase] S-acetyldihydrolipoyllysine + Thiamin diphosphate (R03270, EC 1.2.4.1). Catalysed by pyruvate dehydrogenase E1 component: aceE.
(3) [Dihydrolipoyllysine-residue acetyltransferase] S-acetyldihydrolipoyllysine <=> Acetyl-CoA + Enzyme N6-(dihydrolipoyl)lysine. Acetyl-CoA + Enzyme N6-(dihydrolipoyl)lysine <=> CoA + [Dihydrolipoyllysine-residue acetyltransferase] S-acetyldihydrolipoyllysine (R02569, EC 2.3.1.12). Catalysed by pyruvate dehydrogenase E2 component (dihydrolipoyllysine-residue acetyltransferase): aceF (CUC49_00580).
Alternative to steps 1-3: Pyruvate => Acetyl-CoA. Pyruvate + CoA + NAD+ <=> Acetyl-CoA + CO2 + NADH + H+ (R00209, EC 1.2.1.104). Catalysed by pyruvate dehydrogenase E1 component: aceE; dihydrolipoyl dehydrogenase: lpdA; pyruvate dehydrogenase E2 component (dihydrolipoyllysine-residue acetyltransferase): aceF. Alternatively: 2 Reduced ferredoxin + Acetyl-CoA + CO2 + 2 H+ <=> 2 Oxidized ferredoxin + Pyruvate + CoA (R01196, EC 1.2.7.1). Catalysed by pyruvate-ferredoxin/flavodoxin oxidoreductase: nifJ (CUC49_08485). Alternatively: Pyruvate + CoA + Oxidized flavodoxin <=> Acetyl-CoA + CO2 + Reduced flavodoxin (R10866, EC 1.2.8.1). Catalysed by pyruvate-ferredoxin/flavodoxin oxidoreductase: nifJ.
(4) Enzyme N6-(dihydrolipoyl)lysine <=> Enzyme N6-(lipoyl)lysine. Reaction R07618 (lpdA), as in step 6 of reaction sequence 1.

Further reactions
Oxaloacetate => Phosphoenolpyruvate. ATP + Oxaloacetate <=> ADP + Phosphoenolpyruvate + CO2 (R00341, EC 4.1.1.49). Catalysed by phosphoenolpyruvate carboxykinase (ATP): pckA (CUC49_17555).

This pathway is Citrate cycle (TCA cycle) - Citrobacter pasteurii.
KEGG pathway cpar00020
Class: Metabolism > Carbohydrate metabolism

Modules complete in this genome
Citrate cycle, first carbon oxidation, oxaloacetate => 2-oxoglutarate (M00010)
Citrate cycle, second carbon oxidation, 2-oxoglutarate => oxaloacetate (M00011)
Gluconeogenesis, oxaloacetate => fructose-6P (M00003)
Citrate cycle (TCA cycle, Krebs cycle) (M00009)
Pyruvate oxidation, pyruvate => acetyl-CoA (M00307)
Methylcitrate cycle (M00982)
